Organism: Roseobacter cerasinus. Proteins placed by automatic annotation (unreviewed entries).

Other members. Genes: fah (So717_26390, A0A640VXD8)

Pathway: L-phenylalanine degradation (amino-acid degradation) in Roseobacter cerasinus.
